A KEGG organism pathway
Organism: Priestia koreensis (Prokaryotes > Bacteria > Bacilli > Priestia)
The steps and any description are KEGG's general ones. This genome's genes are matched to them by orthology.

Reaction sequence 1:
1. alpha-D-Glucose => alpha-D-Glucose 6-phosphate. ATP + alpha-D-Glucose <=> ADP + alpha-D-Glucose 6-phosphate (R01786, EC 2.7.1.2). Catalysed by glucokinase: IE339_04285, IE339_18860.
2. alpha-D-Glucose 6-phosphate <=> D-Fructose 6-phosphate (R13199, EC 5.3.1.9). Catalysed by glucose-6-phosphate isomerase: IE339_21295.
3. D-Fructose 6-phosphate => D-Fructose 1,6-bisphosphate. ATP + D-Fructose 6-phosphate <=> ADP + D-Fructose 1,6-bisphosphate (R00756, EC 2.7.1.11). Catalysed by 6-phosphofructokinase 1: pfkA (IE339_07145).
4. D-Fructose 1,6-bisphosphate <=> Glycerone phosphate + D-Glyceraldehyde 3-phosphate (R01068, EC 4.1.2.13). Catalysed by fructose-bisphosphate aldolase, class II: IE339_22870.
5. Glycerone phosphate <=> D-Glyceraldehyde 3-phosphate. D-Glyceraldehyde 3-phosphate <=> Glycerone phosphate (R01015, EC 5.3.1.1). Catalysed by triosephosphate isomerase (TIM): IE339_21900.
6. D-Glyceraldehyde 3-phosphate <=> 3-Phospho-D-glyceroyl phosphate. D-Glyceraldehyde 3-phosphate + Orthophosphate + NAD+ <=> 3-Phospho-D-glyceroyl phosphate + NADH + H+ (R01061, EC 1.2.1.12, 1.2.1.59). Catalysed by glyceraldehyde 3-phosphate dehydrogenase (phosphorylating): gap (IE339_21910); glyceraldehyde-3-phosphate dehydrogenase (NAD(P)+) (phosphorylating): IE339_20350. Alternatively: D-Glyceraldehyde 3-phosphate + Orthophosphate + NADP+ <=> 3-Phospho-D-glyceroyl phosphate + NADPH + H+ (R01063, EC 1.2.1.59). Catalysed by glyceraldehyde-3-phosphate dehydrogenase (NAD(P)+) (phosphorylating): IE339_20350.
7. 3-Phospho-D-glyceroyl phosphate <=> 3-Phospho-D-glycerate. ATP + 3-Phospho-D-glycerate <=> ADP + 3-Phospho-D-glyceroyl phosphate (R01512, EC 2.7.2.3). Catalysed by phosphoglycerate kinase: IE339_21905.
8. 3-Phospho-D-glycerate <=> 2-Phospho-D-glycerate. 2-Phospho-D-glycerate <=> 3-Phospho-D-glycerate (R01518, EC 5.4.2.11, 5.4.2.12). Catalysed by 2,3-bisphosphoglycerate-dependent phosphoglycerate mutase: IE339_07530, gpmA (IE339_08720), IE339_12180, IE339_23460; 2,3-bisphosphoglycerate-independent phosphoglycerate mutase: IE339_21895.
9. 2-Phospho-D-glycerate <=> Phosphoenolpyruvate. 2-Phospho-D-glycerate <=> Phosphoenolpyruvate + H2O (R00658, EC 4.2.1.11). Catalysed by enolase 1/2/3: eno (IE339_21890).
10. Phosphoenolpyruvate => Pyruvate. ATP + Pyruvate <=> ADP + Phosphoenolpyruvate (R00200, EC 2.7.1.40). Catalysed by pyruvate kinase: pyk (IE339_20435).

Reaction sequence 2:
1. Oxaloacetate => Phosphoenolpyruvate. ATP + Oxaloacetate <=> ADP + Phosphoenolpyruvate + CO2 (R00341, EC 4.1.1.49). Catalysed by phosphoenolpyruvate carboxykinase (ATP): pckA (IE339_20925).
2. Phosphoenolpyruvate <=> 2-Phospho-D-glycerate. Reaction R00658 (eno), as in step 9 of reaction sequence 1.
3. 2-Phospho-D-glycerate <=> 3-Phospho-D-glycerate. Reaction R01518 (IE339_07530, gpmA, IE339_12180, IE339_23460, IE339_21895), as in step 8 of reaction sequence 1.
4. 3-Phospho-D-glycerate <=> 3-Phospho-D-glyceroyl phosphate. Reaction R01512 (IE339_21905), as in step 7 of reaction sequence 1.
5. 3-Phospho-D-glyceroyl phosphate <=> D-Glyceraldehyde 3-phosphate. Reaction R01061 (gap, IE339_20350), as in step 6 of reaction sequence 1. Alternatively: Reaction R01063 (IE339_20350), as in step 6 of reaction sequence 1.
6. D-Glyceraldehyde 3-phosphate <=> Glycerone phosphate. Reaction R01015 (IE339_21900), as in step 5 of reaction sequence 1.
7. Glycerone phosphate + D-Glyceraldehyde 3-phosphate <=> D-Fructose 1,6-bisphosphate. Reaction R01068 (IE339_22870), as in step 4 of reaction sequence 1.
8. D-Fructose 1,6-bisphosphate => D-Fructose 6-phosphate. D-Fructose 1,6-bisphosphate + H2O <=> D-Fructose 6-phosphate + Orthophosphate (R00762, EC 3.1.3.11). Catalysed by fructose-1,6-bisphosphatase II: glpX (IE339_22855).

Reaction sequence 3:
1. Pyruvate + Thiamin diphosphate => 2-(alpha-Hydroxyethyl)thiamine diphosphate. Pyruvate + Thiamin diphosphate <=> 2-(alpha-Hydroxyethyl)thiamine diphosphate + CO2 (R00014, EC 1.2.4.1). Catalysed by pyruvate dehydrogenase E1 component subunit alpha: pdhA (IE339_05530); pyruvate dehydrogenase E1 component subunit beta: IE339_05535.
2. 2-(alpha-Hydroxyethyl)thiamine diphosphate + Enzyme N6-(lipoyl)lysine <=> [Dihydrolipoyllysine-residue acetyltransferase] S-acetyldihydrolipoyllysine + Thiamin diphosphate (R03270, EC 1.2.4.1). Catalysed by pyruvate dehydrogenase E1 component subunit alpha: pdhA; pyruvate dehydrogenase E1 component subunit beta: IE339_05535.
3. [Dihydrolipoyllysine-residue acetyltransferase] S-acetyldihydrolipoyllysine <=> Acetyl-CoA + Enzyme N6-(dihydrolipoyl)lysine. Acetyl-CoA + Enzyme N6-(dihydrolipoyl)lysine <=> CoA + [Dihydrolipoyllysine-residue acetyltransferase] S-acetyldihydrolipoyllysine (R02569, EC 2.3.1.12). Catalysed by pyruvate dehydrogenase E2 component (dihydrolipoyllysine-residue acetyltransferase): IE339_04035, IE339_05540.
- Alternative to steps 1-3: Pyruvate => Acetyl-CoA. Pyruvate + CoA + NAD+ <=> Acetyl-CoA + CO2 + NADH + H+ (R00209, EC 1.2.1.104). Catalysed by pyruvate dehydrogenase E1 component subunit alpha: pdhA; pyruvate dehydrogenase E1 component subunit beta: IE339_05535; dihydrolipoyl dehydrogenase: lpdA (IE339_05545), lpdA (IE339_18520); pyruvate dehydrogenase E2 component (dihydrolipoyllysine-residue acetyltransferase): IE339_04035, IE339_05540. Alternatively: 2 Reduced ferredoxin + Acetyl-CoA + CO2 + 2 H+ <=> 2 Oxidized ferredoxin + Pyruvate + CoA (R01196, EC 1.2.7.11). Catalysed by 2-oxoglutarate/2-oxoacid ferredoxin oxidoreductase subunit alpha: IE339_16715; 2-oxoglutarate/2-oxoacid ferredoxin oxidoreductase subunit beta: IE339_16710.
4. Enzyme N6-(dihydrolipoyl)lysine <=> Enzyme N6-(lipoyl)lysine. Enzyme N6-(dihydrolipoyl)lysine + NAD+ <=> Enzyme N6-(lipoyl)lysine + NADH + H+ (R07618, EC 1.8.1.4). Catalysed by dihydrolipoyl dehydrogenase: lpdA.

Further reactions:
- alpha-D-Glucose <=> beta-D-Glucose (R01602, EC 5.1.3.3). Catalysed by aldose 1-epimerase: IE339_02200.
- beta-D-Glucose => beta-D-Glucose 6-phosphate. ATP + beta-D-Glucose <=> ADP + beta-D-Glucose 6-phosphate (R01600, EC 2.7.1.2). Catalysed by glucokinase: IE339_04285, IE339_18860.
- alpha-D-Glucose 6-phosphate <=> beta-D-Glucose 6-phosphate (R02739, EC 5.3.1.9). Catalysed by glucose-6-phosphate isomerase: IE339_21295.
- alpha-D-Glucose 6-phosphate <=> beta-D-Fructose 6-phosphate (R02740, EC 5.3.1.9). Catalysed by glucose-6-phosphate isomerase: IE339_21295.
- Acetate => Acetyl-CoA. ATP + Acetate + CoA <=> AMP + Diphosphate + Acetyl-CoA (R00235, EC 6.2.1.1). Catalysed by acetyl-CoA synthetase: IE339_06060, acsA (IE339_20635).
- Acetaldehyde <=> Acetate. Acetaldehyde + NAD+ + H2O <=> Acetate + NADH + H+ (R00710, EC 1.2.1.3). Catalysed by aldehyde dehydrogenase (NAD+): IE339_03985, IE339_06995, IE339_12635, IE339_16350.
- (S)-Lactate <=> Pyruvate. (S)-Lactate + NAD+ <=> Pyruvate + NADH + H+ (R00703, EC 1.1.1.27). Catalysed by L-lactate dehydrogenase: IE339_02950.
- D-Glucose 1-phosphate <=> alpha-D-Glucose 6-phosphate (R00959, EC 5.4.2.2). Catalysed by phosphoglucomutase: IE339_03010.
- D-Glucose => alpha-D-Glucose 6-phosphate. Protein N(pi)-phospho-L-histidine + D-Glucose <=> Protein histidine + alpha-D-Glucose 6-phosphate (R02738, EC 2.7.1.199). Catalysed by sugar PTS system EIIA component: IE339_07050; glucose PTS system EIICBA or EIICB component: IE339_05280.
- Salicin => Salicin 6-phosphate. Protein N(pi)-phospho-L-histidine + Salicin <=> Protein histidine + Salicin 6-phosphate (R04394, EC 2.7.1.-). Catalysed by sugar PTS system EIIA component: IE339_07050.
- Salicin 6-phosphate => beta-D-Glucose 6-phosphate. Salicin 6-phosphate + H2O <=> Salicyl alcohol + beta-D-Glucose 6-phosphate (R05134, EC 3.2.1.86). Catalysed by 6-phospho-beta-glucosidase: IE339_21785.
- Arbutin => Arbutin 6-phosphate. Protein N(pi)-phospho-L-histidine + Arbutin <=> Protein histidine + Arbutin 6-phosphate (R05132, EC 2.7.1.-). Catalysed by sugar PTS system EIIA component: IE339_07050.
- Arbutin 6-phosphate => beta-D-Glucose 6-phosphate. Arbutin 6-phosphate + H2O <=> Hydroquinone + beta-D-Glucose 6-phosphate (R05133, EC 3.2.1.86). Catalysed by 6-phospho-beta-glucosidase: IE339_21785.

Name of this pathway: Glycolysis / Gluconeogenesis - Priestia koreensis
KEGG pathway pks00010
Class: Metabolism > Carbohydrate metabolism

Glycolysis is the process of converting glucose into pyruvate and generating small amounts of ATP (energy) and NADH (reducing power). It is a central pathway that produces important precursor metabolites: six-carbon compounds of glucose-6P and fructose-6P and three-carbon compounds of glycerone-P, glyceraldehyde-3P, glycerate-3P, phosphoenolpyruvate, and pyruvate. Acetyl-CoA, another important precursor metabolite, is produced by oxidative decarboxylation of pyruvate. When the enzyme genes of this pathway are examined in completely sequenced genomes, the reaction steps of three-carbon compounds from glycerone-P to pyruvate form a conserved core module, which is found in almost all organisms and which sometimes contains operon structures in bacterial genomes. Gluconeogenesis is a synthesis pathway of glucose from noncarbohydrate precursors. It is essentially a reversal of glycolysis with minor variations of alternative paths.

Modules complete in this genome:
- Glycolysis, core module involving three-carbon compounds (M00002)
- Gluconeogenesis, oxaloacetate => fructose-6P (M00003)
- Glycolysis (Embden-Meyerhof pathway), glucose => pyruvate (M00001)
- Pyruvate oxidation, pyruvate => acetyl-CoA (M00307)
